Selenocysteinyl-tRNA(Sec) biosynthesis in Filobasidium floriforme

Class: Aminoacyl-tRNA biosynthesis. Proteins placed by automatic annotation (unreviewed entries).

Other members. Genes: FFLO_00195 (A0A8K0NTT5)
